Molybdopterin biosynthesis in Chromobacterium violaceum

Class: Cofactor biosynthesis. Proteins placed by automatic annotation (unreviewed entries).

Member: molybdopterin synthase (EC 2.8.1.12). Genes: CBW21_11650 (A0A1R0MMY8)
  2 [molybdopterin-synthase sulfur-carrier protein]-C-terminal-Gly-aminoethanethioate + cyclic pyranopterin phosphate + H2O = molybdopterin + 2 [molybdopterin-synthase sulfur-carrier protein]-C-terminal Gly-Gly + 2 H(+) [RHEA:26333]
Member: molybdopterin adenylyltransferase (EC 2.7.7.75). Genes: CBW21_10070 (A0A202BAL4)
  molybdopterin + ATP + H(+) = adenylyl-molybdopterin + diphosphate [RHEA:31331]
Member: molybdopterin molybdotransferase (EC 2.10.1.1). Genes: CBW21_13480 (A0A202B8B1)
  adenylyl-molybdopterin + molybdate = Mo-molybdopterin + AMP + H(+) [RHEA:35047]
Member: GTP 3',8-cyclase (EC 4.1.99.22). Genes: moaA (CBW21_17160, A0A202B4X8), moaA (CBW21_15020, A0A202B7D1)
  GTP + AH2 + S-adenosyl-L-methionine = (8S)-3',8-cyclo-7,8-dihydroguanosine 5'-triphosphate + 5'-deoxyadenosine + L-methionine + A + H(+) [RHEA:49576]
Member: cyclic pyranopterin monophosphate synthase (EC 4.6.1.17). Genes: moaC (CBW21_02210, A0A202BFC5)
  (8S)-3',8-cyclo-7,8-dihydroguanosine 5'-triphosphate = cyclic pyranopterin phosphate + diphosphate [RHEA:49580]
Other members. Genes: CBW21_11645 (A0A1R0MN38)
